One subsystem of Gut microbiome atlas model msp_1152, a genome-scale metabolic model of unclassified Sutterellaceae (metagenomic species pangenome msp_1152): 7 reactions.
The model file names no subsystems; reactions are grouped by the subsystem or pathway that their identifiers have in BiGG, VMH, KEGG or MetaCyc, so a group may be only a fragment of its pathway.

reaction | equation | compartment | EC | gene rule | PMID
N-Formylanthranilate amidohydrolase | H2O + Formylanthranilate <-> Formate + H+ + Anthranilate | cytosol | 3.5.1.9 | - | -
N-Formyl-L-kynurenine amidohydrolase | H2O + N-Formylkynurenine <-> Formate + H+ + L-Kynurenine | cytosol | 3.5.1.9 | - | -
Aryl-formylamine amidohydrolase | H2O + 5-Hydroxy-N-formylkynurenine <-> Formate + H+ + 5-Hydroxykynurenine | cytosol | 3.5.1.9 | - | -
Indole-3-acetaldehyde:NAD+ oxidoreductase | H2O + NAD + Indoleacetaldehyde -> NADH + 2 H+ + Indoleacetate | cytosol | 1.2.1.3 | - | -
3-Indoleacetonitrile aminohydrolase | 2 H2O + 3-Indoleacetonitrile <-> NH3 + Indoleacetate | cytosol | 3.5.5.1 | - | -
Indole-3-acetamide amidohydrolase | H2O + Indole-3-acetamide -> NH3 + Indoleacetate | cytosol | 3.5.1.4 | - | -
5-Hydroxyindoleacetaldehyde:NAD+ oxidoreductase | H2O + NAD + 5-Hydroxyindoleacetaldehyde -> NADH + 2 H+ + 5-Hydroxyindoleacetate | cytosol | 1.2.1.3 | - | -

Subsystem: Tryptophan metabolism